A KEGG organism pathway
Organism: Halomonas campaniensis (Prokaryotes > Bacteria > other Gammaproteobacteria > Halomonas)
Projected from a reference pathway through KEGG orthologs, so not all of it need apply to this organism.

[Genes]
- FF32_16085: endonuclease III [K10773; EC 3.2.2.-, 4.2.99.18]
- FF32_14165: uracil-DNA glycosylase [K03648; EC 3.2.2.27]
- FF32_02920: DNA glycosylase [K03575; EC 3.2.2.31]
- FF32_08745: 5-hydroxymethyluracil DNA glycosylase [K10563; EC 3.2.2.23, 4.2.99.18]
- FF32_15375: hypothetical protein [K05522; EC 3.2.2.-, 4.2.99.18]
- FF32_05910: DNA-3-methyladenine glycosylase [K01247; EC 3.2.2.21]
- FF32_03640: 3-methyladenine DNA glycosylase [K01246; EC 3.2.2.20]
- FF32_06005: exodeoxyribonuclease III [K01142; EC 3.1.11.2]
- FF32_17130: exodeoxyribonuclease III [K01142; EC 3.1.11.2]
- FF32_16625: endonuclease IV [K01151; EC 3.1.21.2]
- FF32_08545: single-stranded DNA exonuclease [K07462; EC 3.1.-.-]
- FF32_06545: DNA ligase [K01972; EC 6.5.1.2]
- ligA (FF32_09850): NAD-dependent DNA ligase LigA [K01972; EC 6.5.1.2]

Name of this pathway: Base excision repair - Halomonas campaniensis
KEGG pathway hcs03410
Class: Genetic Information Processing > Replication and repair

Base excision repair (BER) is the predominant DNA damage repair pathway for the processing of small base lesions, derived from oxidation and alkylation damages. BER is normally defined as DNA repair initiated by lesion-specific DNA glycosylases and completed by either of the two sub-pathways: short-patch BER where only one nucleotide is replaced and long-patch BER where 2-13 nucleotides are replaced. Each sub-pathway of BER relies on the formation of protein complexes that assemble at the site of the DNA lesion and facilitate repair in a coordinated fashion. This process of complex formation appears to provide an increase in specificity and efficiency to the BER pathway, thereby facilitating the maintenance of genome integrity by preventing the accumulation of highly toxic repair intermediates.
